A KEGG organism pathway
Organism: Agrobacterium sp. 33MFTa1.1 (Prokaryotes > Bacteria > Alphaproteobacteria > Agrobacterium)
Genes are placed on KEGG's reference pathway by orthology. The organism may not use every step.

Reactions:
* Geranylgeranyl diphosphate => Prephytoene diphosphate. 2 Geranylgeranyl diphosphate <=> Diphosphate + Prephytoene diphosphate (R02065, EC 2.5.1.32). Catalysed by 15-cis-phytoene synthase: EYD00_05895.
* Prephytoene diphosphate => 15-cis-Phytoene. Prephytoene diphosphate <=> Diphosphate + 15-cis-Phytoene (R04218, EC 2.5.1.32). Catalysed by 15-cis-phytoene synthase: EYD00_05895.
* Prephytoene diphosphate => 15-cis-Phytoene. Prephytoene diphosphate <=> all-trans-Phytoene + Diphosphate (R07270, EC 2.5.1.32). Catalysed by 15-cis-phytoene synthase: EYD00_05895.

Compounds on the reference map, across all species:
Geranylgeranyl diphosphate; trans,trans-Farnesyl diphosphate; beta-Carotene; Prephytoene diphosphate; Presqualene diphosphate; all-trans-Phytoene; all-trans-Phytofluene; 15-cis-Phytoene; all-trans-zeta-Carotene; all-trans-Neurosporene; Lycopene; alpha-Carotene; beta-Zeacarotene; gamma-Carotene; Abscisate; Zeaxanthin; Antheraxanthin; Astaxanthin; Canthaxanthin; Capsanthin; Capsorubin; delta-Carotene; Zeinoxanthin; beta-Cryptoxanthin; Echinenone; Lutein; Neoxanthin; Neurosporaxanthin; Torulene; Violaxanthin; Strigol; Phaseic acid; 9'-cis-Neoxanthin; 9-cis-Violaxanthin; Xanthoxin; Xanthoxic acid; Abscisic aldehyde; Abscisic alcohol; 8'-Hydroxyabscisate; 9,9'-dicis-zeta-Carotene; 7,9,7',9'-tetracis-Lycopene; 1'-Hydroxy-gamma-carotene; 1'-Hydroxytorulene; 1'-Hydroxy-gamma-carotene glucoside; 1'-Hydroxy-gamma-carotene glucoside ester; 3,4-Dehydrolycopene; 3,4-Dehydrorhodopin; Anhydrorhodovibrin; Rhodovibrin; Hydroxyspirilloxanthin; Spirilloxanthin; 2-Ketospirilloxanthin; 2,2'-Diketospirilloxanthin; 3,4-Dihydroanhydrorhodovibrin; 3',4'-Dihydrorhodovibrin; 3,4,3',4'-Tetrahydrospirilloxanthin; Chloroxanthin; 3,4-Dihydrospheroidene; Demethylspheroidene; Spheroidene; Hydroxyspheroidene; Spheroidenone; Hydroxyspheroidenone; Chlorobactene; Hydroxychlorobactene; Hydroxychlorobactene glucoside; Hydroxychlorobactene glucoside ester; (2'S)-Deoxymyxol 2'-(2,4-di-O-methyl-alpha-L-fucoside); (3R,2'S)-Myxol 2'-(2,4-di-O-methyl-alpha-L-fucoside); (2'S)-Deoxymyxol 2'-alpha-L-fucoside; (3R,2'S)-Myxol 2'-alpha-L-fucoside; (3S,2'S)-4-Ketomyxol 2'-alpha-L-fucoside; Isorenieratene; 3'-Hydroxyechinenone; 3-Hydroxyechinenone; Phoenicoxanthin; Adonixanthin; Zeaxanthin diglucoside; Abscisic acid glucose ester; Dihydrophaseic acid; alpha-Cryptoxanthin; Thermocryptoxanthin; Thermozeaxanthin; Thermobiszeaxanthin; 4,4'-Diapophytoene; 4,4'-Diaponeurosporene; 4,4'-Diaponeurosporenic acid; Glucosyl-4,4'-diaponeurosporenoate; Staphyloxanthin; Rhodopinal; Rhodopinal glucoside; (2S,2'S)-Oscillol; (2S,2'S)-Oscillol 2,2'-di(alpha-L-fucoside); epsilon-Carotene; R.g.-Keto I; R.g.-Keto III; Thiothece-474; Okenone; Caloxanthin; Nostoxanthin; 7,8-Dihydro-beta-carotene; beta-Isorenieratene; Astaxanthin diester; Strigolactone ABC-rings; 5-Deoxystrigol; 7,9,9'-tricis-Neurosporene; 9,15,9'-tricis-zeta-Carotene; 15,9'-dicis-Phytofluene; 1-Hydroxy-1,2-dihydrolycopene; 4,4'-Diapolycopene; 4,4'-Diapolycopenedial; 4'-Apo-beta,psi-caroten-4'-al; 9-cis-beta-Carotene; 9-cis-10'-Apo-beta-carotenal; Carlactone; 4,4'-Diapolycopene-4,4'-dioate; Dihydroisopentenyldehydrorhodopin; Isopentenyldehydrorhodopin; Dihydrobisanhydrobacterioruberin; 1'-Hydroxy-1',2'-dihydro-beta,psi-caroten-4'-one; Bisanhydrobacterioruberin; Monoanhydrobacterioruberin; Bacterioruberin

This pathway is Carotenoid biosynthesis - Agrobacterium sp. 33MFTa1.1.
KEGG pathway agt00906
Class: Metabolism > Metabolism of terpenoids and polyketides

Related pathways:
* Terpenoid backbone biosynthesis
